DUMP biosynthesis in Terrihabitans soli

Class: Pyrimidine metabolism. Proteins placed by automatic annotation (unreviewed entries).

Sub-pathway: dUMP from dCTP (dUTP route)
Step 2 of 2: dUTP diphosphatase (EC 3.6.1.23). Genes: dut (IZ6_31600, A0A6S6QY31)
  dUTP + H2O = dUMP + diphosphate + H(+) [RHEA:10248]
